AGORA2 Lactobacillus johnsonii ERR2221124: Glycerophospholipid metabolism
Organism: Lactobacillus johnsonii ERR2221124
127 reactions and 15 genes.
Reactions are grouped by the subsystem they have in other AGORA2 strains.

1. 14-methyl-hexa-decanoyl-ACP[acyl-carrier-protein] transferase, EC 2.3.1.180
   14-methyl-hexa-decanoyl-ACP + CoA ⇌ acyl carrier protein + fa12coa,Anteiso-C17:0 CoA Anteisoheptadecanoyl-CoA  (cytoplasm)

2. 2-methylbutanoyl-CoA[acyl-carrier-protein] transferase, EC 2.3.1.180
   2-methylbutanoyl-CoA(4-) + acyl carrier protein ⇌ 2-methylbutanoyl-ACP,2-methylbutyryl-ACP + CoA  (cytoplasm)

3. 15-methyl-hexa-decanoyl-ACP[acyl-carrier-protein] transferase, EC 2.3.1.180
   15-methyl-hexa-decanoyl-ACP + CoA ⇌ acyl carrier protein + fa11coa, Iso-C17:0 CoA Isoheptadecanoyl-CoA  (cytoplasm)

4. 3-methylbutanoyl-CoA[acyl-carrier-protein] transferase, EC 2.3.1.180
   acyl carrier protein + Isovaleryl-CoA ⇌ 3-methylbutanoyl-ACP,isovaleryl-ACP + CoA  (cytoplasm)

5. isoheptadecanoyl-1-acylglycerol-3-phosphate O-acyltransferase, EC 2.3.1.51
   1-isoheptadecanoyl-sn-glycerol 3-phosphate (15-methyl-hexadecanoyl, iso-C17) + fa11coa, Iso-C17:0 CoA Isoheptadecanoyl-CoA → CoA + 1,2-diisoheptadecanoyl-sn-glycerol 3-phosphate (15-methyl-hexadecanoyl, iso-C17)  (cytoplasm)
   Genes: ERR2221124.contigs.RAST.CDS.980

6. isoheptadecanoyl-phosphatidate cytidylyltransferase, EC 2.7.7.41
   CTP + H+ + 1,2-diisoheptadecanoyl-sn-glycerol 3-phosphate (15-methyl-hexadecanoyl, iso-C17) → CDP-1,2-diisoheptadecanoylglycerol (15-methyl-hexadecanoyl, iso-C17) + Diphosphate  (cytoplasm)
   Genes: ERR2221124.contigs.RAST.CDS.973

7. isoheptadecanoyl-CDPdiacylglycerolsn-glycerol-3-phosphate 3-phosphatidyltransferase, EC 2.7.8.5
   CDP-1,2-diisoheptadecanoylglycerol (15-methyl-hexadecanoyl, iso-C17) + Glycerol 3-phosphate → CMP + H+ + Phosphatidylglycerophosphate (15-methyl-hexadecanoyl, iso-C17)  (cytoplasm)
   Genes: ERR2221124.contigs.RAST.CDS.1336

8. isoheptadecanoyl-Phosphatidylglycerophosphate phosphohydrolase, EC 3.1.3.27
   H2O + Phosphatidylglycerophosphate (15-methyl-hexadecanoyl, iso-C17) → Phosphatidylglycerol (15-methyl-hexadecanoyl, iso-C17) + phosphate  (cytoplasm)

9. isoheptadecanoyl-cardiolipin synthase, EC 2.7.8.-
   2 Phosphatidylglycerol (15-methyl-hexadecanoyl, iso-C17) ⇌ cardiolipin (15-methyl-hexadecanoyl, iso-C17) + Glycerol  (cytoplasm)
   Genes: ERR2221124.contigs.RAST.CDS.950 or ERR2221124.contigs.RAST.CDS.454

10. myristoyl-cardiolipin synthase, EC 2.7.8.-
   2 Phosphatidylglycerol (ditetradecanoyl, n-C14:0) ⇌ cardiolipin (tetratetradecanoyl, n-C14:0) + Glycerol  (cytoplasm)
   Genes: ERR2221124.contigs.RAST.CDS.454 or ERR2221124.contigs.RAST.CDS.950

11. palmitoyl-cardiolipin synthase, EC 2.7.8.-
   2 Phosphatidylglycerol (dihexadecanoyl, n-C16:0) ⇌ cardiolipin (tetrahexadecanoyl, n-C16:0) + Glycerol  (cytoplasm)
   Genes: ERR2221124.contigs.RAST.CDS.950 or ERR2221124.contigs.RAST.CDS.454

12. stearoyl-cardiolipin synthase, EC 2.7.8.-
   2 Phosphatidylglycerol (dioctadecanoyl, n-C18:0) ⇌ cardiolipin (tetraoctadecanoyl, n-C18:0) + Glycerol  (cytoplasm)
   Genes: ERR2221124.contigs.RAST.CDS.454 or ERR2221124.contigs.RAST.CDS.950

13. anteisopentadecanoyl-cardiolipin synthase, EC 2.7.8.-
   2 Phosphatidylglycerol (12-methyl-tetradecanoyl, anteiso-C15) ⇌ cardiolipin (12-methyl-tetradecanoyl, anteiso-C15) + Glycerol  (cytoplasm)
   Genes: ERR2221124.contigs.RAST.CDS.950 or ERR2221124.contigs.RAST.CDS.454

14. anteisoheptadecanoyl-cardiolipin synthase, EC 2.7.8.-
   2 Phosphatidylglycerol (14-methyl-hexadecanoyl, anteiso-C17) ⇌ cardiolipin (14-methyl-hexadecanoyl, anteiso-C17) + Glycerol  (cytoplasm)
   Genes: ERR2221124.contigs.RAST.CDS.950 or ERR2221124.contigs.RAST.CDS.454

15. isotetradecanoyl-cardiolipin synthase, EC 2.7.8.-
   2 Phosphatidylglycerol (12-methyltridecanoyl, iso-C14) ⇌ cardiolipin (12-methyl-tridecanoyl, iso-C14) + Glycerol  (cytoplasm)
   Genes: ERR2221124.contigs.RAST.CDS.454 or ERR2221124.contigs.RAST.CDS.950

16. isopentadecanoyl-cardiolipin synthase, EC 2.7.8.-
   2 Phosphatidylglycerol (13-methyltetradecanoyl, iso-C15) ⇌ cardiolipin (13-methyl-tetradecanoyl, iso-C15) + Glycerol  (cytoplasm)
   Genes: ERR2221124.contigs.RAST.CDS.454 or ERR2221124.contigs.RAST.CDS.950

17. isohexadecanoyl-cardiolipin synthase, EC 2.7.8.-
   2 Phosphatidylglycerol (14-methylpentadecanoyl, iso-C16) ⇌ cardiolipin (14-methyl-pentadecanoyl, iso-C16) + Glycerol  (cytoplasm)
   Genes: ERR2221124.contigs.RAST.CDS.454 or ERR2221124.contigs.RAST.CDS.950

18. isoheptadecanoyl-CDPdiacylglycerol-serine O-phosphatidyltransferase, EC 2.7.8.8
   CDP-1,2-diisoheptadecanoylglycerol (15-methyl-hexadecanoyl, iso-C17) + L-serine → CMP + H+ + Phosphatidylserine (15-methyl-hexadecanoyl, iso-C17)  (cytoplasm)

19. isoheptadecanoyl-phosphatidylserine decarboxylase, EC 4.1.1.65
   H+ + Phosphatidylserine (15-methyl-hexadecanoyl, iso-C17) → CO2 + Phosphatidylethanolamine (15-methyl-hexadecanoyl, iso-C17)  (cytoplasm)

20. isoheptadecanoyl-glycerol-3-phosphate O-acyltransferase, EC 2.3.1.15
   Glycerol 3-phosphate + fa11coa, Iso-C17:0 CoA Isoheptadecanoyl-CoA → 1-isoheptadecanoyl-sn-glycerol 3-phosphate (15-methyl-hexadecanoyl, iso-C17) + CoA  (cytoplasm)
   Genes: ERR2221124.contigs.RAST.CDS.1006 and ERR2221124.contigs.RAST.CDS.1825

21. anteisoheptadecanoyl-1-acylglycerol-3-phosphate O-acyltransferase, EC 2.3.1.51
   1-anteisoheptadecanoyl-sn-glycerol 3-phosphate (14-methyl-hexadecanoyl, anteiso-C17) + fa12coa,Anteiso-C17:0 CoA Anteisoheptadecanoyl-CoA → CoA + 1,2-dianteisoheptadecanoyl-sn-glycerol 3-phosphate (14-methyl-hexadecanoyl, anteiso-C17)  (cytoplasm)
   Genes: ERR2221124.contigs.RAST.CDS.980

22. anteisoheptadecanoyl-phosphatidate cytidylyltransferase, EC 2.7.7.41
   CTP + H+ + 1,2-dianteisoheptadecanoyl-sn-glycerol 3-phosphate (14-methyl-hexadecanoyl, anteiso-C17) → CDP-1,2-dianteisoheptadecanoylglycerol (14-methyl-hexadecanoyl, anteiso-C17) + Diphosphate  (cytoplasm)
   Genes: ERR2221124.contigs.RAST.CDS.973

23. anteisoheptadecanoyl-CDPdiacylglycerolsn-glycerol-3-phosphate 3-phosphatidyltransferase, EC 2.7.8.5
   CDP-1,2-dianteisoheptadecanoylglycerol (14-methyl-hexadecanoyl, anteiso-C17) + Glycerol 3-phosphate → CMP + H+ + Phosphatidylglycerophosphate (14-methyl-hexadecanoyl, anteiso-C17)  (cytoplasm)
   Genes: ERR2221124.contigs.RAST.CDS.1336

24. anteisoheptadecanoyl-Phosphatidylglycerophosphate phosphohydrolase, EC 3.1.3.27
   H2O + Phosphatidylglycerophosphate (14-methyl-hexadecanoyl, anteiso-C17) → Phosphatidylglycerol (14-methyl-hexadecanoyl, anteiso-C17) + phosphate  (cytoplasm)

25. anteisoheptadecanoyl-CDPdiacylglycerol-serine O-phosphatidyltransferase, EC 2.7.8.8
   CDP-1,2-dianteisoheptadecanoylglycerol (14-methyl-hexadecanoyl, anteiso-C17) + L-serine → CMP + H+ + Phosphatidylserine (14-methyl-hexadecanoyl, anteiso-C17)  (cytoplasm)

26. anteisoheptadecanoyl-phosphatidylserine decarboxylase, EC 4.1.1.65
   H+ + Phosphatidylserine (14-methyl-hexadecanoyl, anteiso-C17) → CO2 + Phosphatidylethanolamine (14-methyl-hexadecanoyl, anteiso-C17)  (cytoplasm)

27. anteisoheptadecanoyl-glycerol-3-phosphate O-acyltransferase, EC 2.3.1.15
   fa12coa,Anteiso-C17:0 CoA Anteisoheptadecanoyl-CoA + Glycerol 3-phosphate → 1-anteisoheptadecanoyl-sn-glycerol 3-phosphate (14-methyl-hexadecanoyl, anteiso-C17) + CoA  (cytoplasm)
   Genes: ERR2221124.contigs.RAST.CDS.1006 and ERR2221124.contigs.RAST.CDS.1825

28. Glycerophosphodiester Phosphodiesterase (Glycerophosphocholine), EC 3.1.4.2, 3.1.4.46
   sn-Glycero-3-phosphocholine + H2O → Choline + Glycerol 3-phosphate + H+  (cytoplasm)
   Genes: ERR2221124.contigs.RAST.CDS.50 or ERR2221124.contigs.RAST.CDS.1055 or ERR2221124.contigs.RAST.CDS.193 or ERR2221124.contigs.RAST.CDS.601

29. glycerol-3-phosphate acyltransferase (C12:0), EC 2.3.1.15
   Dodecanoyl-ACP (n-C12:0ACP) + Glycerol 3-phosphate → 1-acyl-sn-glycerol 3-phosphate(2-) + acyl carrier protein  (cytoplasm)
   Genes: ERR2221124.contigs.RAST.CDS.1006 and ERR2221124.contigs.RAST.CDS.1825

30. 1-tetradecanoyl-sn-glycerol 3-phosphate O-acyltransferase (n-C12:0), EC 2.3.1.51
   1-acyl-sn-glycerol 3-phosphate(2-) + Dodecanoyl-ACP (n-C12:0ACP) → acyl carrier protein + 1,2-didodecanoyl-sn-glycerol 3-phosphate  (cytoplasm)
   Genes: ERR2221124.contigs.RAST.CDS.980

31. CDP-diacylglycerol synthetase (n-C12:0), EC 2.7.7.41
   CTP + H+ + 1,2-didodecanoyl-sn-glycerol 3-phosphate → CDP-1,2-didodecanoylglycerol + Diphosphate  (cytoplasm)
   Genes: ERR2221124.contigs.RAST.CDS.973

32. Phosphatidylglycerol synthase (n-C12:0), EC 2.7.8.5
   CDP-1,2-didodecanoylglycerol + Glycerol 3-phosphate → CMP + H+ + Phosphatidylglycerophosphate (didodecanoyl, n-C12:0)  (cytoplasm)
   Genes: ERR2221124.contigs.RAST.CDS.1336

33. Lysophospholipase L1 (2-acylglycerophosphotidate, n-C12:0), EC 3.1.1.5
   1-acyl-sn-glycerol 3-phosphate(2-) + H2O → laurate + Glycerol 3-phosphate + H+  (cytoplasm)
   Genes: ERR2221124.contigs.RAST.CDS.1733

34. glycerol-3-phosphate acyltransferase (C14:0), EC 2.3.1.15
   Glycerol 3-phosphate + Myristoyl-ACP (n-C14:0ACP) → 1-tetradecanoyl-sn-glycerol 3-phosphate + acyl carrier protein  (cytoplasm)
   Genes: ERR2221124.contigs.RAST.CDS.1006 and ERR2221124.contigs.RAST.CDS.1825

35. myristoyl-1-acylglycerol-3-phosphate O-acyltransferase, EC 2.3.1.51
   1-tetradecanoyl-sn-glycerol 3-phosphate + Tetradecanoyl-CoA (n-C14:0CoA) → CoA + 1,2-ditetradecanoyl-sn-glycerol 3-phosphate  (cytoplasm)
   Genes: ERR2221124.contigs.RAST.CDS.980

36. CDP-diacylglycerol synthetase (n-C14:0), EC 2.7.7.41
   CTP + H+ + 1,2-ditetradecanoyl-sn-glycerol 3-phosphate → CDP-1,2-ditetradecanoylglycerol + Diphosphate  (cytoplasm)
   Genes: ERR2221124.contigs.RAST.CDS.973

37. Phosphatidylglycerol synthase (n-C14:0), EC 2.7.8.5
   CDP-1,2-ditetradecanoylglycerol + Glycerol 3-phosphate → CMP + H+ + Phosphatidylglycerophosphate (ditetradecanoyl, n-C14:0)  (cytoplasm)
   Genes: ERR2221124.contigs.RAST.CDS.1336

38. 1-tetradecanoyl-sn-glycerol 3-phosphate O-acyltransferase (n-C14:0), EC 2.3.1.51
   1-tetradecanoyl-sn-glycerol 3-phosphate + Myristoyl-ACP (n-C14:0ACP) → acyl carrier protein + 1,2-ditetradecanoyl-sn-glycerol 3-phosphate  (cytoplasm)
   Genes: ERR2221124.contigs.RAST.CDS.980

39. Lysophospholipase L1 (2-acylglycerophosphotidate, n-C14:0), EC 3.1.1.5
   1-tetradecanoyl-sn-glycerol 3-phosphate + H2O → Glycerol 3-phosphate + H+ + tetradecanoate (n-C14:0)  (cytoplasm)
   Genes: ERR2221124.contigs.RAST.CDS.1733

40. glycerol-3-phosphate acyltransferase (C14:1), EC 2.3.1.15
   Glycerol 3-phosphate + cis-tetradec-7-enoyl-[acyl-carrier protein] (n-C14:1) → 1-tetradec-7-enoyl-sn-glycerol 3-phosphate + acyl carrier protein  (cytoplasm)
   Genes: ERR2221124.contigs.RAST.CDS.1006 and ERR2221124.contigs.RAST.CDS.1825

41. 1-tetradec-7-enoyl-sn-glycerol 3-phosphate O-acyltransferase (n-C14:1), EC 2.3.1.51
   1-tetradec-7-enoyl-sn-glycerol 3-phosphate + cis-tetradec-7-enoyl-[acyl-carrier protein] (n-C14:1) → acyl carrier protein + 1,2-ditetradec-7-enoyl-sn-glycerol 3-phosphate  (cytoplasm)
   Genes: ERR2221124.contigs.RAST.CDS.980

42. CDP-diacylglycerol synthetase (n-C14:1), EC 2.7.7.41
   CTP + H+ + 1,2-ditetradec-7-enoyl-sn-glycerol 3-phosphate → CDP-1,2-ditetradec-7-enoylglycerol + Diphosphate  (cytoplasm)
   Genes: ERR2221124.contigs.RAST.CDS.973

43. Phosphatidylglycerol synthase (n-C14:1), EC 2.7.8.5
   CDP-1,2-ditetradec-7-enoylglycerol + Glycerol 3-phosphate → CMP + H+ + Phosphatidylglycerophosphate (ditetradec-7-enoyl, n-C14:1)  (cytoplasm)
   Genes: ERR2221124.contigs.RAST.CDS.1336

44. Lysophospholipase L1 (2-acylglycerophosphotidate, n-C14:1), EC 3.1.1.5
   1-tetradec-7-enoyl-sn-glycerol 3-phosphate + H2O → Glycerol 3-phosphate + H+ + tetradecenoate (n-C14:1)  (cytoplasm)
   Genes: ERR2221124.contigs.RAST.CDS.1733

45. glycerol-3-phosphate acyltransferase (C16:0), EC 2.3.1.15
   Glycerol 3-phosphate + Palmitoyl-ACP (n-C16:0ACP) → 1-hexadecanoyl-sn-glycerol 3-phosphate + acyl carrier protein  (cytoplasm)
   Genes: ERR2221124.contigs.RAST.CDS.1006 and ERR2221124.contigs.RAST.CDS.1825

46. palmitoyl-1-acylglycerol-3-phosphate O-acyltransferase, EC 2.3.1.51
   1-hexadecanoyl-sn-glycerol 3-phosphate + Palmitoyl-CoA (n-C16:0CoA) → CoA + 1,2-dihexadecanoyl-sn-glycerol 3-phosphate  (cytoplasm)
   Genes: ERR2221124.contigs.RAST.CDS.980

47. CDP-diacylglycerol synthetase (n-C16:0), EC 2.7.7.41
   CTP + H+ + 1,2-dihexadecanoyl-sn-glycerol 3-phosphate → CDP-1,2-dihexadecanoylglycerol + Diphosphate  (cytoplasm)
   Genes: ERR2221124.contigs.RAST.CDS.973

48. Phosphatidylglycerol synthase (n-C16:0), EC 2.7.8.5
   CDP-1,2-dihexadecanoylglycerol + Glycerol 3-phosphate → CMP + H+ + Phosphatidylglycerophosphate (dihexadecanoyl, n-C16:0)  (cytoplasm)
   Genes: ERR2221124.contigs.RAST.CDS.1336

49. 1-hexadecanoyl-sn-glycerol 3-phosphate O-acyltransferase (n-C16:0), EC 2.3.1.51
   1-hexadecanoyl-sn-glycerol 3-phosphate + Palmitoyl-ACP (n-C16:0ACP) → acyl carrier protein + 1,2-dihexadecanoyl-sn-glycerol 3-phosphate  (cytoplasm)
   Genes: ERR2221124.contigs.RAST.CDS.980

50. Lysophospholipase L1 (2-acylglycerophosphotidate, n-C16:0), EC 3.1.1.5
   1-hexadecanoyl-sn-glycerol 3-phosphate + H2O → Glycerol 3-phosphate + H+ + Hexadecanoate (n-C16:0)  (cytoplasm)
   Genes: ERR2221124.contigs.RAST.CDS.1733

51. glycerol-3-phosphate acyltransferase (C16:1), EC 2.3.1.15
   Glycerol 3-phosphate + cis-hexadec-9-enoyl-[acyl-carrier protein] (n-C16:1) → 1-hexadec-9-enoyl-sn-glycerol 3-phosphate + acyl carrier protein  (cytoplasm)
   Genes: ERR2221124.contigs.RAST.CDS.1006 and ERR2221124.contigs.RAST.CDS.1825

52. 1-hexadec-7-enoyl-sn-glycerol 3-phosphate O-acyltransferase (n-C16:1), EC 2.3.1.51
   1-hexadec-9-enoyl-sn-glycerol 3-phosphate + cis-hexadec-9-enoyl-[acyl-carrier protein] (n-C16:1) → acyl carrier protein + 1,2-dihexadec-9-enoyl-sn-glycerol 3-phosphate  (cytoplasm)
   Genes: ERR2221124.contigs.RAST.CDS.980

53. CDP-diacylglycerol synthetase (n-C16:1), EC 2.7.7.41
   CTP + H+ + 1,2-dihexadec-9-enoyl-sn-glycerol 3-phosphate → CDP-1,2-dihexadec-9-enoylglycerol + Diphosphate  (cytoplasm)
   Genes: ERR2221124.contigs.RAST.CDS.973

54. Phosphatidylglycerol synthase (n-C16:1), EC 2.7.8.5
   CDP-1,2-dihexadec-9-enoylglycerol + Glycerol 3-phosphate → CMP + H+ + Phosphatidylglycerophosphate (dihexadec-9-enoyl, n-C16:1)  (cytoplasm)
   Genes: ERR2221124.contigs.RAST.CDS.1336

55. Lysophospholipase L1 (2-acylglycerophosphotidate, n-C16:1), EC 3.1.1.5
   1-hexadec-9-enoyl-sn-glycerol 3-phosphate + H2O → Glycerol 3-phosphate + H+ + Hexadecenoate (n-C16:1)  (cytoplasm)
   Genes: ERR2221124.contigs.RAST.CDS.1733

56. glycerol-3-phosphate acyltransferase (C18:0), EC 2.3.1.15
   Glycerol 3-phosphate + Octadecanoyl-ACP (n-C18:0ACP) → 1-octadecanoyl-sn-glycerol 3-phosphate + acyl carrier protein  (cytoplasm)
   Genes: ERR2221124.contigs.RAST.CDS.1006 and ERR2221124.contigs.RAST.CDS.1825

57. stearoyl-1-acylglycerol-3-phosphate O-acyltransferase, EC 2.3.1.51
   1-octadecanoyl-sn-glycerol 3-phosphate + Stearoyl-CoA (n-C18:0CoA) → CoA + 1,2-dioctadecanoyl-sn-glycerol 3-phosphate  (cytoplasm)
   Genes: ERR2221124.contigs.RAST.CDS.980

58. CDP-diacylglycerol synthetase (n-C18:0), EC 2.7.7.41
   CTP + H+ + 1,2-dioctadecanoyl-sn-glycerol 3-phosphate → CDP-1,2-dioctadecanoylglycerol + Diphosphate  (cytoplasm)
   Genes: ERR2221124.contigs.RAST.CDS.973

59. Phosphatidylglycerol synthase (n-C18:0), EC 2.7.8.5
   CDP-1,2-dioctadecanoylglycerol + Glycerol 3-phosphate → CMP + H+ + Phosphatidylglycerophosphate (dioctadecanoyl, n-C18:0)  (cytoplasm)
   Genes: ERR2221124.contigs.RAST.CDS.1336

60. phosphatidylglycerol phosphate phosphatase (n-C18:0), EC 3.1.3.27
   H2O + Phosphatidylglycerophosphate (dioctadecanoyl, n-C18:0) → Phosphatidylglycerol (dioctadecanoyl, n-C18:0) + phosphate  (cytoplasm)

61. Phosphatidylserine syntase (n-C18:0), EC 2.7.8.8
   CDP-1,2-dioctadecanoylglycerol + L-serine → CMP + H+ + phosphatidylserine (dioctadecanoyl, n-C18:0)  (cytoplasm)

62. Phosphatidylserine decarboxylase (n-C18:0), EC 4.1.1.65
   H+ + phosphatidylserine (dioctadecanoyl, n-C18:0) → CO2 + phosphatidylethanolamine (dioctadecanoyl, n-C18:0)  (cytoplasm)

63. 1-octadecanoyl-sn-glycerol 3-phosphate O-acyltransferase (n-C18:0), EC 2.3.1.51
   1-octadecanoyl-sn-glycerol 3-phosphate + Octadecanoyl-ACP (n-C18:0ACP) → acyl carrier protein + 1,2-dioctadecanoyl-sn-glycerol 3-phosphate  (cytoplasm)
   Genes: ERR2221124.contigs.RAST.CDS.980

64. Lysophospholipase L1 (2-acylglycerophosphotidate, n-C18:0), EC 3.1.1.5
   1-octadecanoyl-sn-glycerol 3-phosphate + H2O → Glycerol 3-phosphate + H+ + octadecanoate (n-C18:0)  (cytoplasm)
   Genes: ERR2221124.contigs.RAST.CDS.1733

65. glycerol-3-phosphate acyltransferase (C18:1), EC 2.3.1.15
   Glycerol 3-phosphate + cis-octadec-11-enoyl-[acyl-carrier protein] (n-C18:1) → 1-octadec-11-enoyl-sn-glycerol 3-phosphate + acyl carrier protein  (cytoplasm)
   Genes: ERR2221124.contigs.RAST.CDS.1825 and ERR2221124.contigs.RAST.CDS.1006

66. 1-octadec-7-enoyl-sn-glycerol 3-phosphate O-acyltransferase (n-C18:1), EC 2.3.1.51
   1-octadec-11-enoyl-sn-glycerol 3-phosphate + cis-octadec-11-enoyl-[acyl-carrier protein] (n-C18:1) → acyl carrier protein + 1,2-dioctadec-11-enoyl-sn-glycerol 3-phosphate  (cytoplasm)
   Genes: ERR2221124.contigs.RAST.CDS.980

67. CDP-diacylglycerol synthetase (n-C18:1), EC 2.7.7.41
   CTP + H+ + 1,2-dioctadec-11-enoyl-sn-glycerol 3-phosphate → CDP-1,2-dioctadec-11-enoylglycerol + Diphosphate  (cytoplasm)
   Genes: ERR2221124.contigs.RAST.CDS.973

68. Phosphatidylglycerol synthase (n-C18:1), EC 2.7.8.5
   CDP-1,2-dioctadec-11-enoylglycerol + Glycerol 3-phosphate → CMP + H+ + Phosphatidylglycerophosphate (dioctadec-11-enoyl, n-C18:1)  (cytoplasm)
   Genes: ERR2221124.contigs.RAST.CDS.1336

69. Lysophospholipase L1 (2-acylglycerophosphotidate, n-C18:1), EC 3.1.1.5
   1-octadec-11-enoyl-sn-glycerol 3-phosphate + H2O → Glycerol 3-phosphate + H+ + octadecenoate (n-C18:1)  (cytoplasm)
   Genes: ERR2221124.contigs.RAST.CDS.1733

70. anteisopentadecanoyl-glycerol-3-phosphate O-acyltransferase, EC 2.3.1.15
   fa4coa,Anteiso-C15:0 CoA Anteisopentadecanoyl-CoA + Glycerol 3-phosphate + H+ → 1-anteisopentadecanoyl-sn-glycerol 3-phosphate (12-methyl-tetradecanoyl, anteiso-C15) + CoA  (cytoplasm)
   Genes: ERR2221124.contigs.RAST.CDS.1006 and ERR2221124.contigs.RAST.CDS.1825

71. anteisopentadecanoyl-1-acylglycerol-3-phosphate O-acyltransferase, EC 2.3.1.51
   1-anteisopentadecanoyl-sn-glycerol 3-phosphate (12-methyl-tetradecanoyl, anteiso-C15) + fa4coa,Anteiso-C15:0 CoA Anteisopentadecanoyl-CoA → CoA + H+ + 1,2-dianteisopentadecanoyl-sn-glycerol 3-phosphate (12-methyl-tetradecanoyl, anteiso-C15)  (cytoplasm)
   Genes: ERR2221124.contigs.RAST.CDS.980

72. anteisopentadecanoyl-phosphatidate cytidylyltransferase, EC 2.7.7.41
   CTP + H+ + 1,2-dianteisopentadecanoyl-sn-glycerol 3-phosphate (12-methyl-tetradecanoyl, anteiso-C15) → CDP-1,2-dianteisopentadecanoylglycerol (12-methyl-tetradecanoyl, anteiso-C15) + Diphosphate  (cytoplasm)
   Genes: ERR2221124.contigs.RAST.CDS.973

73. anteisopentadecanoyl-CDPdiacylglycerolsn-glycerol-3-phosphate 3-phosphatidyltransferase, EC 2.7.8.5
   CDP-1,2-dianteisopentadecanoylglycerol (12-methyl-tetradecanoyl, anteiso-C15) + Glycerol 3-phosphate → CMP + H+ + Phosphatidylglycerophosphate (12-methyl-tetradecanoyl, anteiso-C15)  (cytoplasm)
   Genes: ERR2221124.contigs.RAST.CDS.1336

74. isotetradecanoyl-glycerol-3-phosphate O-acyltransferase, EC 2.3.1.15
   Glycerol 3-phosphate + H+ + fa1coa,Iso-C14:0 CoA Isotetradecanoyl-CoA → 1-isotetradecanoyl-sn-glycerol 3-phosphate (12-methyl-tridecanoyl, iso-C14) + CoA  (cytoplasm)
   Genes: ERR2221124.contigs.RAST.CDS.1006 and ERR2221124.contigs.RAST.CDS.1825

75. isotetradecanoyl-1-acylglycerol-3-phosphate O-acyltransferase, EC 2.3.1.51
   1-isotetradecanoyl-sn-glycerol 3-phosphate (12-methyl-tridecanoyl, iso-C14) + fa1coa,Iso-C14:0 CoA Isotetradecanoyl-CoA → CoA + H+ + 1,2-diisotetradecanoyl-sn-glycerol 3-phosphate (12-methyl-tridecanoyl, iso-C14)  (cytoplasm)
   Genes: ERR2221124.contigs.RAST.CDS.980

76. isotetradecanoyl-phosphatidate cytidylyltransferase, EC 2.7.7.41
   CTP + H+ + 1,2-diisotetradecanoyl-sn-glycerol 3-phosphate (12-methyl-tridecanoyl, iso-C14) → CDP-1,2-diisotetradecanoylglycerol (12-methyl-tridecanoyl, iso-C14) + Diphosphate  (cytoplasm)
   Genes: ERR2221124.contigs.RAST.CDS.973

77. isotetradecanoyl-CDPdiacylglycerolsn-glycerol-3-phosphate 3-phosphatidyltransferase, EC 2.7.8.5
   CDP-1,2-diisotetradecanoylglycerol (12-methyl-tridecanoyl, iso-C14) + Glycerol 3-phosphate → CMP + H+ + Phosphatidylglycerophosphate (12-methyltridecanoyl, iso-C14)  (cytoplasm)
   Genes: ERR2221124.contigs.RAST.CDS.1336

78. isopentadecanoyl-glycerol-3-phosphate O-acyltransferase, EC 2.3.1.15
   Glycerol 3-phosphate + H+ + fa3coa,Iso-C15:0 CoA Isopentadecanoyl-CoA → 1-isopentadecanoyl-sn-glycerol 3-phosphate (13-methyl-tetradecanoyl, iso-C15) + CoA  (cytoplasm)
   Genes: ERR2221124.contigs.RAST.CDS.1006 and ERR2221124.contigs.RAST.CDS.1825

79. isopentadecanoyl-1-acylglycerol-3-phosphate O-acyltransferase, EC 2.3.1.51
   1-isopentadecanoyl-sn-glycerol 3-phosphate (13-methyl-tetradecanoyl, iso-C15) + fa3coa,Iso-C15:0 CoA Isopentadecanoyl-CoA → CoA + H+ + 1,2-diisopentadecanoyl-sn-glycerol 3-phosphate (13-methyl-tetradecanoyl, iso-C15)  (cytoplasm)
   Genes: ERR2221124.contigs.RAST.CDS.980

80. isopentadecanoyl-phosphatidate cytidylyltransferase, EC 2.7.7.41
   CTP + H+ + 1,2-diisopentadecanoyl-sn-glycerol 3-phosphate (13-methyl-tetradecanoyl, iso-C15) → CDP-1,2-diisopentadecanoylglycerol (13-methyl-tetradecanoyl, iso-C15) + Diphosphate  (cytoplasm)
   Genes: ERR2221124.contigs.RAST.CDS.973

81. isopentadecanoyl-CDPdiacylglycerolsn-glycerol-3-phosphate 3-phosphatidyltransferase, EC 2.7.8.5
   CDP-1,2-diisopentadecanoylglycerol (13-methyl-tetradecanoyl, iso-C15) + Glycerol 3-phosphate → CMP + H+ + Phosphatidylglycerophosphate (13-methyltetradecanoyl, iso-C15)  (cytoplasm)
   Genes: ERR2221124.contigs.RAST.CDS.1336

82. isohexadecanoyl-glycerol-3-phosphate O-acyltransferase, EC 2.3.1.15
   Glycerol 3-phosphate + H+ + fa6coa,Iso-C16:0 CoA Isohexadecanoyl-CoA → 1-isohexadecanoyl-sn-glycerol 3-phosphate (14-methyl-pentadecanoyl, iso-C16) + CoA  (cytoplasm)
   Genes: ERR2221124.contigs.RAST.CDS.1825 and ERR2221124.contigs.RAST.CDS.1006

83. isohexadecanoyl-1-acylglycerol-3-phosphate O-acyltransferase, EC 2.3.1.51
   1-isohexadecanoyl-sn-glycerol 3-phosphate (14-methyl-pentadecanoyl, iso-C16) + fa6coa,Iso-C16:0 CoA Isohexadecanoyl-CoA → CoA + H+ + 1,2-diisohexadecanoyl-sn-glycerol 3-phosphate (14-methyl-pentadecanoyl, iso-C16)  (cytoplasm)
   Genes: ERR2221124.contigs.RAST.CDS.980

84. isohexadecanoyl-phosphatidate cytidylyltransferase, EC 2.7.7.41
   CTP + H+ + 1,2-diisohexadecanoyl-sn-glycerol 3-phosphate (14-methyl-pentadecanoyl, iso-C16) → CDP-1,2-diisohexadecanoylglycerol (14-methyl-pentadecanoyl, iso-C16) + Diphosphate  (cytoplasm)
   Genes: ERR2221124.contigs.RAST.CDS.973

85. isohexadecanoyl-CDPdiacylglycerolsn-glycerol-3-phosphate 3-phosphatidyltransferase, EC 2.7.8.5
   CDP-1,2-diisohexadecanoylglycerol (14-methyl-pentadecanoyl, iso-C16) + Glycerol 3-phosphate → CMP + H+ + Phosphatidylglycerophosphate (14-methylpentadecanoyl, iso-C16)  (cytoplasm)
   Genes: ERR2221124.contigs.RAST.CDS.1336

86. glycerol-3-phosphate cytidylyltransferase, EC 2.7.7.39
   CTP + Glycerol 3-phosphate + H+ → CDPglycerol + Diphosphate  (cytoplasm)
   Genes: ERR2221124.contigs.RAST.CDS.627

87. Glycerol-3-Phosphate Dehydrogenase (NAD), EC 1.1.1.94
   Glycerol 3-phosphate + NAD+ ⇌ Dihydroxyacetone phosphate + H+ + NADH  (cytoplasm)
   Genes: ERR2221124.contigs.RAST.CDS.1323

88. glycerol-3-phosphate dehydrogenase (NADP), EC 1.1.1.94
   Glycerol 3-phosphate + NADP+ → Dihydroxyacetone phosphate + H+ + NADPH  (cytoplasm)
   Genes: ERR2221124.contigs.RAST.CDS.1323

89. Lysophospholipase L1 (2-acylglycerophosphoethanolamine, n-C12:0), EC 3.1.1.5
   1-Acyl-sn-glycero-3-phosphoethanolamine (n-C12:0) + H2O → laurate + sn-Glycero-3-phosphoethanolamine + H+  (cytoplasm)
   Genes: ERR2221124.contigs.RAST.CDS.1733

90. Glycerophosphodiester phosphodiesterase (Glycerophosphoethanolamine), EC 3.1.4.46
   sn-Glycero-3-phosphoethanolamine + H2O → Ethanolamine + Glycerol 3-phosphate + H+  (cytoplasm)
   Genes: ERR2221124.contigs.RAST.CDS.601 or ERR2221124.contigs.RAST.CDS.193 or ERR2221124.contigs.RAST.CDS.1055 or ERR2221124.contigs.RAST.CDS.50

91. Lysophospholipase L1 (2-acylglycerophosphoethanolamine, n-C14:0), EC 3.1.1.5
   1-Acyl-sn-glycero-3-phosphoethanolamine (n-C14:0) + H2O → sn-Glycero-3-phosphoethanolamine + H+ + tetradecanoate (n-C14:0)  (cytoplasm)
   Genes: ERR2221124.contigs.RAST.CDS.1733

92. Lysophospholipase L1 (2-acylglycerophosphoethanolamine, n-C14:1), EC 3.1.1.5
   1-Acyl-sn-glycero-3-phosphoethanolamine (n-C14:1) + H2O → sn-Glycero-3-phosphoethanolamine + H+ + tetradecenoate (n-C14:1)  (cytoplasm)
   Genes: ERR2221124.contigs.RAST.CDS.1733

93. Lysophospholipase L1 (2-acylglycerophosphoethanolamine, n-C16:0), EC 3.1.1.5
   1-Acyl-sn-glycero-3-phosphoethanolamine (n-C16:0) + H2O → sn-Glycero-3-phosphoethanolamine + H+ + Hexadecanoate (n-C16:0)  (cytoplasm)
   Genes: ERR2221124.contigs.RAST.CDS.1733

94. Lysophospholipase L1 (2-acylglycerophosphoethanolamine, n-C16:1), EC 3.1.1.5
   1-Acyl-sn-glycero-3-phosphoethanolamine (n-C16:1) + H2O → sn-Glycero-3-phosphoethanolamine + H+ + Hexadecenoate (n-C16:1)  (cytoplasm)
   Genes: ERR2221124.contigs.RAST.CDS.1733

95. Lysophospholipase L1 (2-acylglycerophosphoethanolamine, n-C18:0), EC 3.1.1.5
   1-Acyl-sn-glycero-3-phosphoethanolamine (n-C18:0) + H2O → sn-Glycero-3-phosphoethanolamine + H+ + octadecanoate (n-C18:0)  (cytoplasm)
   Genes: ERR2221124.contigs.RAST.CDS.1733

96. Lysophospholipase L1 (2-acylglycerophosphoethanolamine, n-C18:1), EC 3.1.1.5
   1-Acyl-sn-glycero-3-phosphoethanolamine (n-C18:1) + H2O → sn-Glycero-3-phosphoethanolamine + H+ + octadecenoate (n-C18:1)  (cytoplasm)
   Genes: ERR2221124.contigs.RAST.CDS.1733

97. Lysophospholipase L1 (2-acylglycerophosphoglycerol, n-C12:0), EC 3.1.1.5
   1-Acyl-sn-glycero-3-phosphoglycerol (n-C12:0) + H2O → laurate + Glycerophosphoglycerol + H+  (cytoplasm)
   Genes: ERR2221124.contigs.RAST.CDS.1733

98. Glycerophosphodiester phosphodiesterase (Glycerophosphoglycerol), EC 3.1.4.46
   Glycerophosphoglycerol + H2O → Glycerol 3-phosphate + Glycerol + H+  (cytoplasm)
   Genes: ERR2221124.contigs.RAST.CDS.50 or ERR2221124.contigs.RAST.CDS.1055 or ERR2221124.contigs.RAST.CDS.193 or ERR2221124.contigs.RAST.CDS.601

99. Lysophospholipase L1 (2-acylglycerophosphoglycerol, n-C14:0), EC 3.1.1.5
   1-Acyl-sn-glycero-3-phosphoglycerol (n-C14:0) + H2O → Glycerophosphoglycerol + H+ + tetradecanoate (n-C14:0)  (cytoplasm)
   Genes: ERR2221124.contigs.RAST.CDS.1733

100. Lysophospholipase L1 (2-acylglycerophosphoglycerol, n-C14:1), EC 3.1.1.5
   1-Acyl-sn-glycero-3-phosphoglycerol (n-C14:1) + H2O → Glycerophosphoglycerol + H+ + tetradecenoate (n-C14:1)  (cytoplasm)
   Genes: ERR2221124.contigs.RAST.CDS.1733

101. Lysophospholipase L1 (2-acylglycerophosphoglycerol, n-C16:0), EC 3.1.1.5
   1-Acyl-sn-glycero-3-phosphoglycerol (n-C16:0) + H2O → Glycerophosphoglycerol + H+ + Hexadecanoate (n-C16:0)  (cytoplasm)
   Genes: ERR2221124.contigs.RAST.CDS.1733

102. Lysophospholipase L1 (2-acylglycerophosphoglycerol, n-C16:1), EC 3.1.1.5
   1-Acyl-sn-glycero-3-phosphoglycerol (n-C16:1) + H2O → Glycerophosphoglycerol + H+ + Hexadecenoate (n-C16:1)  (cytoplasm)
   Genes: ERR2221124.contigs.RAST.CDS.1733

103. Lysophospholipase L1 (2-acylglycerophosphoglycerol, n-C18:0), EC 3.1.1.5
   1-Acyl-sn-glycero-3-phosphoglycerol (n-C18:0) + H2O → Glycerophosphoglycerol + H+ + octadecanoate (n-C18:0)  (cytoplasm)
   Genes: ERR2221124.contigs.RAST.CDS.1733

104. Lysophospholipase L1 (2-acylglycerophosphoglycerol, n-C18:1), EC 3.1.1.5
   1-Acyl-sn-glycero-3-phosphoglycerol (n-C18:1) + H2O → Glycerophosphoglycerol + H+ + octadecenoate (n-C18:1)  (cytoplasm)
   Genes: ERR2221124.contigs.RAST.CDS.1733

105. Lysophospholipase L2 (2-acylglycerophosphotidate, n-C12:0), EC 3.1.1.5
   2-dodecanoyl-sn-glycerol 3-phosphate + H2O → laurate + Glycerol 3-phosphate + 2 H+  (cytoplasm)
   Genes: ERR2221124.contigs.RAST.CDS.1733

106. Lysophospholipase L2 (2-acylglycerophosphotidate, n-C14:0), EC 3.1.1.5
   2-tetradecanoyl-sn-glycerol 3-phosphate + H2O → Glycerol 3-phosphate + 2 H+ + tetradecanoate (n-C14:0)  (cytoplasm)
   Genes: ERR2221124.contigs.RAST.CDS.1733

107. Lysophospholipase L2 (2-acylglycerophosphotidate, n-C14:1), EC 3.1.1.5
   2-tetradec-7-enoyl-sn-glycerol 3-phosphate + H2O → Glycerol 3-phosphate + 2 H+ + tetradecenoate (n-C14:1)  (cytoplasm)
   Genes: ERR2221124.contigs.RAST.CDS.1733

108. Lysophospholipase L2 (2-acylglycerophosphotidate, n-C16:0), EC 3.1.1.5
   2-hexadecanoyl-sn-glycerol 3-phosphate + H2O → Glycerol 3-phosphate + 2 H+ + Hexadecanoate (n-C16:0)  (cytoplasm)
   Genes: ERR2221124.contigs.RAST.CDS.1733

109. Lysophospholipase L2 (2-acylglycerophosphotidate, n-C16:1), EC 3.1.1.5
   2-hexadec-9-enoyl-sn-glycerol 3-phosphate + H2O → Glycerol 3-phosphate + 2 H+ + Hexadecenoate (n-C16:1)  (cytoplasm)
   Genes: ERR2221124.contigs.RAST.CDS.1733

110. Lysophospholipase L2 (2-acylglycerophosphotidate, n-C18:0), EC 3.1.1.5
   2-octadecanoyl-sn-glycerol 3-phosphate + H2O → Glycerol 3-phosphate + 2 H+ + octadecanoate (n-C18:0)  (cytoplasm)
   Genes: ERR2221124.contigs.RAST.CDS.1733

111. Lysophospholipase L2 (2-acylglycerophosphotidate, n-C18:1), EC 3.1.1.5
   2-octadec-11-enoyl-sn-glycerol 3-phosphate + H2O → Glycerol 3-phosphate + 2 H+ + octadecenoate (n-C18:1)  (cytoplasm)
   Genes: ERR2221124.contigs.RAST.CDS.1733

112. Lysophospholipase L2 (2-acylglycerophosphoethanolamine, n-C12:0), EC 3.1.1.5
   2-Acyl-sn-glycero-3-phosphoethanolamine (n-C12:0) + H2O → laurate + sn-Glycero-3-phosphoethanolamine + H+  (cytoplasm)
   Genes: ERR2221124.contigs.RAST.CDS.1733

113. Lysophospholipase L2 (2-acylglycerophosphoethanolamine, n-C14:0), EC 3.1.1.5
   2-Acyl-sn-glycero-3-phosphoethanolamine (n-C14:0) + H2O → sn-Glycero-3-phosphoethanolamine + H+ + tetradecanoate (n-C14:0)  (cytoplasm)
   Genes: ERR2221124.contigs.RAST.CDS.1733

114. Lysophospholipase L2 (2-acylglycerophosphoethanolamine, n-C14:1), EC 3.1.1.5
   2-Acyl-sn-glycero-3-phosphoethanolamine (n-C14:1) + H2O → sn-Glycero-3-phosphoethanolamine + H+ + tetradecenoate (n-C14:1)  (cytoplasm)
   Genes: ERR2221124.contigs.RAST.CDS.1733

115. Lysophospholipase L2 (2-acylglycerophosphoethanolamine, n-C16:0), EC 3.1.1.5
   2-Acyl-sn-glycero-3-phosphoethanolamine (n-C16:0) + H2O → sn-Glycero-3-phosphoethanolamine + H+ + Hexadecanoate (n-C16:0)  (cytoplasm)
   Genes: ERR2221124.contigs.RAST.CDS.1733

116. Lysophospholipase L2 (2-acylglycerophosphoethanolamine, n-C16:1), EC 3.1.1.5
   2-Acyl-sn-glycero-3-phosphoethanolamine (n-C16:1) + H2O → sn-Glycero-3-phosphoethanolamine + H+ + Hexadecenoate (n-C16:1)  (cytoplasm)
   Genes: ERR2221124.contigs.RAST.CDS.1733

117. Lysophospholipase L2 (2-acylglycerophosphoethanolamine, n-C18:0), EC 3.1.1.5
   2-Acyl-sn-glycero-3-phosphoethanolamine (n-C18:0) + H2O → sn-Glycero-3-phosphoethanolamine + H+ + octadecanoate (n-C18:0)  (cytoplasm)
   Genes: ERR2221124.contigs.RAST.CDS.1733

118. Lysophospholipase L2 (2-acylglycerophosphoethanolamine, n-C18:1), EC 3.1.1.5
   2-Acyl-sn-glycero-3-phosphoethanolamine (n-C18:1) + H2O → sn-Glycero-3-phosphoethanolamine + H+ + octadecenoate (n-C18:1)  (cytoplasm)
   Genes: ERR2221124.contigs.RAST.CDS.1733

119. Lysophospholipase L2 (2-acylglycerophosphoglycerol, n-C12:0), EC 3.1.1.5
   2-Acyl-sn-glycero-3-phosphoglycerol (n-C12:0) + H2O → laurate + Glycerophosphoglycerol + H+  (cytoplasm)
   Genes: ERR2221124.contigs.RAST.CDS.1733

120. Lysophospholipase L2 (2-acylglycerophosphoglycerol, n-C14:0), EC 3.1.1.5
   2-Acyl-sn-glycero-3-phosphoglycerol (n-C14:0) + H2O → Glycerophosphoglycerol + H+ + tetradecanoate (n-C14:0)  (cytoplasm)
   Genes: ERR2221124.contigs.RAST.CDS.1733

121. Lysophospholipase L2 (2-acylglycerophosphoglycerol, n-C14:1), EC 3.1.1.5
   2-Acyl-sn-glycero-3-phosphoglycerol (n-C14:1) + H2O → Glycerophosphoglycerol + H+ + tetradecenoate (n-C14:1)  (cytoplasm)
   Genes: ERR2221124.contigs.RAST.CDS.1733

122. Lysophospholipase L2 (2-acylglycerophosphoglycerol, n-C16:0), EC 3.1.1.5
   2-Acyl-sn-glycero-3-phosphoglycerol (n-C16:0) + H2O → Glycerophosphoglycerol + H+ + Hexadecanoate (n-C16:0)  (cytoplasm)
   Genes: ERR2221124.contigs.RAST.CDS.1733

123. Lysophospholipase L2 (2-acylglycerophosphoglycerol, n-C16:1), EC 3.1.1.5
   2-Acyl-sn-glycero-3-phosphoglycerol (n-C16:1) + H2O → Glycerophosphoglycerol + H+ + Hexadecenoate (n-C16:1)  (cytoplasm)
   Genes: ERR2221124.contigs.RAST.CDS.1733

124. Lysophospholipase L2 (2-acylglycerophosphoglycerol, n-C18:0), EC 3.1.1.5
   2-Acyl-sn-glycero-3-phosphoglycerol (n-C18:0) + H2O → Glycerophosphoglycerol + H+ + octadecanoate (n-C18:0)  (cytoplasm)
   Genes: ERR2221124.contigs.RAST.CDS.1733

125. Lysophospholipase L2 (2-acylglycerophosphoglycerol, n-C18:1), EC 3.1.1.5
   2-Acyl-sn-glycero-3-phosphoglycerol (n-C18:1) + H2O → Glycerophosphoglycerol + H+ + octadecenoate (n-C18:1)  (cytoplasm)
   Genes: ERR2221124.contigs.RAST.CDS.1733

126. Malonyl-ACP synthase
   Acetoacetyl-ACP + CO2 + CoA → Acetyl-CoA + H+ + Malonyl-[acyl-carrier protein]  (cytoplasm)

127. apolipoprotein N acyl transferase, EC 2.3.1.-
   Acetyl-CoA + H2O + 2,3,4,5-Tetrahydrodipicolinate ⇌ N Acetyl L 2 amino 6 oxopimelate + CoA  (cytoplasm)
   Genes: ERR2221124.contigs.RAST.CDS.1862